Organism: Actinomadura rayongensis. Proteins placed by automatic annotation (unreviewed entries).

Member: pyridoxal 5'-phosphate synthase (glutamine hydrolyzing) (EC 4.3.3.6). Genes: pdxS (GQ466_26145, A0A6I4WKQ9)
  aldehydo-D-ribose 5-phosphate + D-glyceraldehyde 3-phosphate + L-glutamine = pyridoxal 5'-phosphate + L-glutamate + phosphate + 3 H2O + H(+) [RHEA:31507]
Member: pyridoxal 5'-phosphate synthase (glutamine hydrolyzing) (EC 4.3.3.6); glutaminase (EC 3.5.1.2). Genes: pdxT (GQ466_26130, A0A6I4WCZ0)
  aldehydo-D-ribose 5-phosphate + D-glyceraldehyde 3-phosphate + L-glutamine = pyridoxal 5'-phosphate + L-glutamate + phosphate + 3 H2O + H(+) [RHEA:31507]
  L-glutamine + H2O = L-glutamate + NH4(+) [RHEA:15889]

Pathway: pyridoxal 5'-phosphate biosynthesis (cofactor biosynthesis) in Actinomadura rayongensis.
